L-phenylalanine biosynthesis in Halosaccharopolyspora lacisalsi

Class: Amino-acid biosynthesis. Proteins placed by automatic annotation (unreviewed entries).

Sub-pathway: phenylpyruvate from prephenate
Step 1 of 1: prephenate dehydratase (EC 4.2.1.51). Genes: pheA (FHX42_004935, A0A839E3U6)
  prephenate + H(+) = 3-phenylpyruvate + CO2 + H2O [RHEA:21648]
